# Nop56
Organism: Rattus norvegicus (translated from human by orthology)
Evidence: text mining, prediction, high-throughput screens or automatic expansion of pathway diagrams; not curated as such by hand
Identifier: F7FCF9

Text-mined or predicted regulation:
Csnk2a2 acts on Nop56 [NetworKIN; PMID 17570479]
Transcription factors without a cited paper, each regulates transcription of Nop56: A0A8I5ZMQ8, Ets1, Fos [PAZAR, DoRothEA confidence D]; E2f4 [ARACNe-GTEx, PAZAR, DoRothEA confidence D]; Ep300, Jund, Taf1 [ENCODE-proximal]; Smad5 [ReMap, DoRothEA confidence D]